# Vesicle trafficking > post-Golgi trafficking > coat protein recruiting > ARF-GTPase activation > class I ARF-GAP protein

Organism: Carica papaya
Source: MapMan bin assignment (PLAZA 5.0)

Genes assigned to this bin (5):
- Cpa.g.sc13.161
- Cpa.g.sc2.56
- Cpa.g.sc38.90
- Cpa.g.sc2.57
- Cpa.g.sc13.160

Identifier: 22.3.2.3.1
Parent bin: Vesicle trafficking > post-Golgi trafficking > coat protein recruiting > ARF-GTPase activation
